One subsystem of 1805478.3 (emmamglass/ProbioticsAndWomensHealth), a genome-scale metabolic model of Olsenella timonensis: 8 reactions and 8 genes.
The model file names no subsystems; reactions are grouped by the subsystem or pathway that their identifiers have in BiGG, VMH, KEGG or MetaCyc, so a group may be only a fragment of its pathway.
Gene identifiers with a prefix, such as ols:Olsu_0802, appear to be sequence matches in KEGG and can belong to other species.

1. butanal dehydrogenase, EC 1.2.1.10, 1.2.1.57, 1.2.1.87
   Butanal + NAD + CoA <=> Butyryl-CoA + NADH + H+  (cytosol)
   Genes: ols:Olsu_0802

2. rxn02527, EC 1.1.1.-
   NADH + H+ + Butanal <=> n-Butanol + NAD  (cytosol)
   Genes: gtl:EP073_02575 or tphg:FUT81_04020 or rim:ROI_31820

3. ENZRXN-201-RXN, EC 1.1.1.-
   NADPH + H+ + Butanal <=> NADP + n-Butanol  (cytosol)
   Genes: gtl:EP073_02575 or tphg:FUT81_04020 or rim:ROI_31820

4. (R,R)-Butane-2,3-diol:NAD+ oxidoreductase, EC 1.1.1.4
   BDOH + NAD <=> ACTN + NADH + H+  (cytosol)
   Genes: csb:CLSA_c40760

5. Acetoin:NAD+ oxidoreductase, EC 1.1.1.-, 1.1.1.304, 1.1.1.5
   ACTN + NAD <=> DTYL + NADH + H+  (cytosol)
   Genes: bsca:BBSC_0348

6. (R)-Acetoin:NAD+ oxidoreductase, EC 1.1.1.303
   (-)-acetoin + NAD <=> DTYL + NADH + H+  (cytosol)
   Genes: csb:CLSA_c40760

7. (S,S)-Butane-2,3-diol:NAD+ oxidoreductase, EC 1.1.1.76
   (S,S)-2,3-Butanediol + NAD <=> NADH + H+ + ACTN  (cytosol)
   Genes: bsca:BBSC_0348

8. RXN-8889, EC 2.8.3.-
   4-Hydroxybutanoate + Acetyl-CoA <=> 4-Hydroxybutyryl-CoA + Acetate  (cytosol)
   Genes: arf:AR1Y2_2846 or med:MELS_0437

Subsystem: Butanoate metabolism